Tropheryma whipplei str. Twist
==============================

Carbohydrate-active enzymes of this genome, by CAZy family (locus or protein name [GenBank protein]).
Taxonomy ID: 203267
Lineage: cellular organisms; Bacteria; Bacillati; Actinomycetota; Actinomycetes; Micrococcales; Tropherymataceae; Tropheryma; Tropheryma whipplei
Glycoside Hydrolases (GH) in 1 proteins; GlycosylTransferases (GT) in 13 proteins; Carbohydrate Esterases (CE) in 1 proteins

GHnc (1): TWT_442 [AAO44539.1]
GT2 (4): TWT033 (WbbL) [AAO44130.1]; TWT765 [AAO44862.1]; TWT038 [AAO44135.1]; TWT036 [AAO44133.1]
GT4 (2): TWT312 [AAO44409.1]; TWT797 [AAO44894.1]
GT28 (1): TWT228 (MurG) [AAO44325.1]
GT39 (1): TWT121 [AAO44218.1]
GT51 (1): TWT705 (PonA) [AAO44802.1]
GT119 (2): TWT_227 (FtsW) [AAO44324.1]; TWT_775 (FtsW) [AAO44872.1]
GTnc (2): TWT_124 [AAO44221.1]; TWT_160 [AAO44257.1]
CE14 (1): TWT798 [AAO44895.1]